Lipoprotein biosynthesis (diacylglyceryl transfer) in Chloroflexus islandicus

Class: Protein modification. Proteins placed by automatic annotation (unreviewed entries).

Member: phosphatidylglycerol--prolipoprotein diacylglyceryl transferase (EC 2.5.1.145). Genes: lgt (A6A03_07165, A0A178MLX3)
  L-cysteinyl-[prolipoprotein] + a 1,2-diacyl-sn-glycero-3-phospho-(1'-sn-glycerol) = an S-1,2-diacyl-sn-glyceryl-L-cysteinyl-[prolipoprotein] + sn-glycerol 1-phosphate + H(+) [RHEA:56712]
